Organism: Dipodomys ordii. Proteins placed by automatic annotation (unreviewed entries).

Member: phosphoenolpyruvate carboxykinase (GTP) (EC 4.1.1.32). Genes: Pck2 (A0A1S3FWG5)
  oxaloacetate + GTP = phosphoenolpyruvate + GDP + CO2 [RHEA:10388]
Member: phosphoenolpyruvate carboxykinase (GTP) (EC 4.1.1.32). Genes: Pck1 (A0A1S3FTU8)
  oxaloacetate + GTP = phosphoenolpyruvate + GDP + CO2 [RHEA:10388]
  L-seryl-[protein] + GTP = O-phospho-L-seryl-[protein] + GDP + H(+) [RHEA:64020]
Member: fructose-bisphosphatase (EC 3.1.3.11). Genes: Fbp1 (A0A1S3GNJ2), Fbp2 (A0A1S3GNW0)
  beta-D-fructose 1,6-bisphosphate + H2O = beta-D-fructose 6-phosphate + phosphate [RHEA:11064]
Member: glucose-6-phosphatase (EC 3.1.3.9). Genes: G6pc (A0A1S3GTF4)
  D-glucose 6-phosphate + H2O = D-glucose + phosphate [RHEA:16689]
Member: triose-phosphate isomerase (EC 5.3.1.1); methylglyoxal synthase (EC 4.2.3.3). Genes: Tpi1 (A0A1S3FRA3)
  D-glyceraldehyde 3-phosphate = dihydroxyacetone phosphate [RHEA:18585]
  dihydroxyacetone phosphate = methylglyoxal + phosphate [RHEA:17937]
Member: pyruvate carboxylase (EC 6.4.1.1). Genes: Pc (A0A1S3FKC8)
  hydrogencarbonate + pyruvate + ATP = oxaloacetate + ADP + phosphate + H(+) [RHEA:20844]
Other members. Genes: G6pc3 (A0A1S3GGQ1)

Pathway: gluconeogenesis (carbohydrate biosynthesis) in Dipodomys ordii.
